Organism: Quercus lobata
Source: MapMan bin assignment (PLAZA 5.0)

Genes assigned to this bin (1):
- QPT (quinolinate phoshoribosyltransferase)

MapMan bin: Coenzyme metabolism > NAD/NADP biosynthesis > de-novo pathway > quinolinate phosphoribosyl transferase
Identifier: 7.9.1.3
Parent bin: Coenzyme metabolism > NAD/NADP biosynthesis > de-novo pathway
